Organism: Paenibacillus methanolicus. Proteins placed by automatic annotation (unreviewed entries).

Sub-pathway: 2-hydroxy-3-oxobutyl phosphate from D-ribulose 5-phosphate
Step 1 of 1: 3,4-dihydroxy-2-butanone-4-phosphate synthase (EC 4.1.99.12); GTP cyclohydrolase II (EC 3.5.4.25). Genes: ribBA (BCM02_102381, A0A5S5CHW5)
  D-ribulose 5-phosphate = (2S)-2-hydroxy-3-oxobutyl phosphate + formate + H(+) [RHEA:18457]
  GTP + 4 H2O = 2,5-diamino-6-hydroxy-4-(5-phosphoribosylamino)-pyrimidine + formate + 2 phosphate + 3 H(+) [RHEA:23704]

Sub-pathway: 5-amino-6-(D-ribitylamino)uracil from GTP
Step 1 of 4: GTP cyclohydrolase II (EC 3.5.4.25). Genes: BCM02_10280 (A0A5S5CGQ5), BCM02_101696 (A0A5S5CIF4)
  GTP + 4 H2O = 2,5-diamino-6-hydroxy-4-(5-phosphoribosylamino)-pyrimidine + formate + 2 phosphate + 3 H(+) [RHEA:23704]
Step 2 of 4: diaminohydroxyphosphoribosylaminopyrimidine deaminase (EC 3.5.4.26); 5-amino-6-(5-phosphoribosylamino)uracil reductase (EC 1.1.1.193). Genes: BCM02_102383 (A0A5S5CGK7)
  2,5-diamino-6-hydroxy-4-(5-phosphoribosylamino)-pyrimidine + H2O + H(+) = 5-amino-6-(5-phospho-D-ribosylamino)uracil + NH4(+) [RHEA:21868]
  5-amino-6-(5-phospho-D-ribitylamino)uracil + NADP(+) = 5-amino-6-(5-phospho-D-ribosylamino)uracil + NADPH + H(+) [RHEA:17845]

Sub-pathway: riboflavin from 2-hydroxy-3-oxobutyl phosphate and 5-amino-6-(D-ribitylamino)uracil
Step 1 of 2: 6,7-dimethyl-8-ribityllumazine synthase (EC 2.5.1.78). Genes: ribH (BCM02_102380, A0A5S5CEK3)
  (2S)-2-hydroxy-3-oxobutyl phosphate + 5-amino-6-(D-ribitylamino)uracil = 6,7-dimethyl-8-(1-D-ribityl)lumazine + phosphate + 2 H2O + H(+) [RHEA:26152]

Pathway: riboflavin biosynthesis (cofactor biosynthesis) in Paenibacillus methanolicus.
